Organism: Phoenix dactylifera

Inferred computationally, by protein orthology, from the curated rice pathway; names of forms and residue numbers follow that pathway's proteins.

Steps:

(1) (22alpha)-hydroxy-campest-4-en-3-one+NADPH->(22alpha)-hydroxy-5alpha-campestan-3-one+NADP+
Inputs: (22alpha)-hydroxy-campest-4-en-3-one + NADPH + H+
Outputs: (22alpha)-hydroxy-5alpha-campestan-3-one + NADP+
Takes place in: cytosol
Catalyst: 3-oxo-5-alpha-steroid 4-dehydrogenase, 3-oxo-5-alpha-steroid 4-dehydrogenase activity (EC 1.3.99.5)
Where:
  (22alpha)-hydroxy-campest-4-en-3-one = (22S)-22-hydroxycampest-4-en-3-one
  (22alpha)-hydroxy-5alpha-campestan-3-one = (5alpha,22S,24R)-22-hydroxyergostan-3-one
  3-oxo-5-alpha-steroid 4-dehydrogenase = any of Homologues of 3-oxo-5-alpha-steroid 4-dehydrogenase (LOC_OS01G05670.1), PDK_30s682611g001
  Homologues of 3-oxo-5-alpha-steroid 4-dehydrogenase (LOC_OS01G05670.1) = any of PDK_30s1074861g011, PDK_30s863811g007

Genes (3): PDK_30s1074861g011, PDK_30s682611g001, PDK_30s863811g007

Pathway: Brassinosteroid biosynthesis II
Plant Reactome R-PDA-1119456; GO: brassinosteroid biosynthetic process (GO:0016132)

Part of: Hormone signaling, transport, and metabolism